Carbon fixation pathways in prokaryotes - Microbacterium paludicola
KEGG pathway mpal00720
Organism: Microbacterium paludicola (Prokaryotes > Bacteria > Actinomycetota > Microbacterium)
Derived from the reference map by orthology, which does not show that the pathway is active here.
Class: Metabolism > Energy metabolism

Phosphate acetyltransferase-acetate kinase pathway, acetyl-CoA => acetate (module M00579, complete in this genome):
1) Acetyl-CoA <=> Acetyl phosphate. Acetyl-CoA + Orthophosphate <=> CoA + Acetyl phosphate (R00230, EC 2.3.1.8). Catalysed by phosphate acetyltransferase: BO218_06190.
2) Acetyl phosphate <=> Acetate. ATP + Acetate <=> ADP + Acetyl phosphate (R00315, EC 2.7.2.1). Catalysed by acetate kinase: BO218_06185.

Reductive citrate cycle (Arnon-Buchanan cycle) (module M00173, partly present):
1) Acetyl-CoA => Pyruvate. Reaction R01196 or R10866. No gene is listed for this step.
2) Pyruvate => Phosphoenolpyruvate. Reaction R00199 or R00206. No gene is listed for this step.
3) Phosphoenolpyruvate => Oxaloacetate. Orthophosphate + Oxaloacetate <=> H2O + Phosphoenolpyruvate + CO2 (R00345, EC 4.1.1.31). Catalysed by phosphoenolpyruvate carboxylase: BO218_01900.
Alternative to steps 2-3: Pyruvate => Oxaloacetate. ATP + Pyruvate + HCO3- <=> ADP + Orthophosphate + Oxaloacetate (R00344, EC 6.4.1.1). Catalysed by pyruvate carboxylase: BO218_05385.
4) Oxaloacetate => (S)-Malate. (S)-Malate + NAD+ <=> Oxaloacetate + NADH + H+ (R00342, EC 1.1.1.37). Catalysed by malate dehydrogenase: BO218_09540.
5) (S)-Malate <=> Fumarate. (S)-Malate <=> Fumarate + H2O (R01082, EC 4.2.1.2). Catalysed by fumarate hydratase, class II: aspA (BO218_02025).
6) Fumarate <=> Succinate. Quinone + Succinate <=> Hydroquinone + Fumarate (R02164, EC 1.3.5.1). Catalysed by succinate dehydrogenase flavoprotein subunit: BO218_14760; succinate dehydrogenase iron-sulfur subunit: BO218_14755; succinate dehydrogenase cytochrome b subunit: BO218_14770; succinate dehydrogenase membrane anchor subunit: BO218_14765.
7) Succinate => Succinyl-CoA. ATP + Succinate + CoA <=> ADP + Orthophosphate + Succinyl-CoA (R00405, EC 6.2.1.5). Catalysed by succinyl-CoA synthetase alpha subunit: BO218_14390; succinyl-CoA synthetase beta subunit: BO218_14385.
8) Succinyl-CoA => 2-Oxoglutarate. Reaction R01197. No gene is listed for this step.
9) 2-Oxoglutarate => Isocitrate. Isocitrate + NADP+ <=> 2-Oxoglutarate + CO2 + NADPH + H+ (R00267, EC 1.1.1.42). Catalysed by isocitrate dehydrogenase: BO218_14510.
10) Isocitrate => cis-Aconitate. Isocitrate <=> cis-Aconitate + H2O (R01900, EC 4.2.1.3). Catalysed by aconitate hydratase: acnA (BO218_04570).
11) cis-Aconitate => Citrate. Citrate <=> cis-Aconitate + H2O (R01325, EC 4.2.1.3). Catalysed by aconitate hydratase: acnA.
12) Citrate => (3S)-Citryl-CoA. Reaction R01322. No gene is listed for this step.
13) (3S)-Citryl-CoA => Oxaloacetate + Acetyl-CoA. Reaction R00354. No gene is listed for this step.

Further reactions:
Acetoacetyl-CoA => Acetyl-CoA. 2 Acetyl-CoA <=> CoA + Acetoacetyl-CoA (R00238, EC 2.3.1.9). Catalysed by acetyl-CoA C-acetyltransferase: BO218_03960.
10-Formyltetrahydrofolate => 5,10-Methenyltetrahydrofolate. 5,10-Methenyltetrahydrofolate + H2O <=> 10-Formyltetrahydrofolate + H+ (R01655, EC 3.5.4.9). Catalysed by methylenetetrahydrofolate dehydrogenase (NADP+) / methenyltetrahydrofolate cyclohydrolase: BO218_14580.
5,10-Methenyltetrahydrofolate => 5,10-Methylenetetrahydrofolate. 5,10-Methylenetetrahydrofolate + NADP+ <=> 5,10-Methenyltetrahydrofolate + NADPH (R01220, EC 1.5.1.5). Catalysed by methylenetetrahydrofolate dehydrogenase (NADP+) / methenyltetrahydrofolate cyclohydrolase: BO218_14580.
Acetate => Acetyl-CoA. ATP + Acetate + CoA <=> AMP + Diphosphate + Acetyl-CoA (R00235, EC 6.2.1.1). Catalysed by acetyl-CoA synthetase: BO218_00115, BO218_06260, BO218_16070.

Modules complete in this genome:
Phosphate acetyltransferase-acetate kinase pathway, acetyl-CoA => acetate (M00579)
